A KEGG organism pathway
Organism: Brucella suis 1330 (Prokaryotes > Bacteria > Alphaproteobacteria > Brucella)
The steps and any description are KEGG's general ones. This genome's genes are matched to them by orthology.

Reaction sequence 1
1) Pimeloyl-[acyl-carrier protein] => 8-Amino-7-oxononanoate. Pimeloyl-[acyl-carrier protein] + L-Alanine <=> 8-Amino-7-oxononanoate + Acyl-carrier protein + CO2 (R10124, EC 2.3.1.47). Catalysed by 8-amino-7-oxononanoate synthase: bioF (BRA0491).
2) New starting compound: Pimeloyl-CoA => 8-Amino-7-oxononanoate. Pimeloyl-CoA + L-Alanine <=> 8-Amino-7-oxononanoate + CoA + CO2 (R03210, EC 2.3.1.47). Catalysed by 8-amino-7-oxononanoate synthase: bioF.
3) 8-Amino-7-oxononanoate => 7,8-Diaminononanoate. S-Adenosyl-L-methionine + 8-Amino-7-oxononanoate <=> S-Adenosyl-4-methylthio-2-oxobutanoate + 7,8-Diaminononanoate (R03231, EC 2.6.1.62). Catalysed by adenosylmethionine---8-amino-7-oxononanoate aminotransferase: bioA (BRA0489).
4) 7,8-Diaminononanoate => Dethiobiotin. ATP + 7,8-Diaminononanoate + CO2 <=> ADP + Orthophosphate + Dethiobiotin (R03182, EC 6.3.3.3). Catalysed by dethiobiotin synthetase: bioD (BRA0490).
5) Dethiobiotin => Biotin. Dethiobiotin + Sulfur donor + 2 S-Adenosyl-L-methionine + 2 e- + 2 H+ <=> Biotin + 2 L-Methionine + 2 5'-Deoxyadenosine (R01078, EC 2.8.1.6). Catalysed by biotin synthase: bioB (BRA0492).

Reaction sequence 2 (genes listed for only part of it)
1) Malonyl-[acyl-carrier protein] => Malonyl-[acp] methyl ester. Reaction R09543. No gene is listed for this step.
2) Malonyl-[acp] methyl ester => 3-Ketoglutaryl-[acp] methyl ester. Malonyl-[acp] methyl ester + Malonyl-[acyl-carrier protein] <=> 3-Ketoglutaryl-[acp] methyl ester + CO2 + Acyl-carrier protein (R10115, EC 2.3.1.179, 2.3.1.41). Catalysed by 3-oxoacyl-[acyl-carrier-protein] synthase I: fabB (BR2172); 3-oxoacyl-[acyl-carrier-protein] synthase II: fabF (BR0461), BR0853, BR0854.
3) 3-Ketoglutaryl-[acp] methyl ester => 3-Hydroxyglutaryl-[acp] methyl ester. 3-Ketoglutaryl-[acp] methyl ester + NADPH + H+ <=> 3-Hydroxyglutaryl-[acp] methyl ester + NADP+ (R10116, EC 1.1.1.100). Catalysed by 3-oxoacyl-[acyl-carrier protein] reductase: fabG (BR0458), BRA0030, BRA0396, BRA0777, BRA1013.
4) 3-Hydroxyglutaryl-[acp] methyl ester => Enoylglutaryl-[acp] methyl ester. 3-Hydroxyglutaryl-[acp] methyl ester <=> Enoylglutaryl-[acp] methyl ester + H2O (R10117, EC 4.2.1.59). Catalysed by 3-hydroxyacyl-[acyl-carrier-protein] dehydratase: fabZ (BR1152).
5) Enoylglutaryl-[acp] methyl ester => Glutaryl-[acp] methyl ester. Enoylglutaryl-[acp] methyl ester + NADPH + H+ <=> Glutaryl-[acp] methyl ester + NADP+ (R10118, EC 1.3.1.10). Catalysed by enoyl-[acyl-carrier protein] reductase I: fabI-1 (BR0420), fabI-2 (BR2171).
6) Glutaryl-[acp] methyl ester => 3-Ketopimeloyl-[acp] methyl ester. Glutaryl-[acp] methyl ester + Malonyl-[acyl-carrier protein] <=> 3-Ketopimeloyl-[acp] methyl ester + CO2 + Acyl-carrier protein (R10119, EC 2.3.1.179, 2.3.1.41). Catalysed by 3-oxoacyl-[acyl-carrier-protein] synthase I: fabB; 3-oxoacyl-[acyl-carrier-protein] synthase II: fabF, BR0853, BR0854.
7) 3-Ketopimeloyl-[acp] methyl ester => 3-Hydroxypimeloyl-[acp] methyl ester. 3-Ketopimeloyl-[acp] methyl ester + NADPH + H+ <=> 3-Hydroxypimeloyl-[acp] methyl ester + NADP+ (R10120, EC 1.1.1.100). Catalysed by 3-oxoacyl-[acyl-carrier protein] reductase: fabG, BRA0030, BRA0396, BRA0777, BRA1013.
8) 3-Hydroxypimeloyl-[acp] methyl ester => Enoylpimeloyl-[acp] methyl ester. 3-Hydroxypimeloyl-[acp] methyl ester <=> Enoylpimeloyl-[acp] methyl ester + H2O (R10121, EC 4.2.1.59). Catalysed by 3-hydroxyacyl-[acyl-carrier-protein] dehydratase: fabZ.
9) Enoylpimeloyl-[acp] methyl ester => Pimeloyl-[acyl-carrier protein] methyl ester. Enoylpimeloyl-[acp] methyl ester + NADPH + H+ <=> Pimeloyl-[acyl-carrier protein] methyl ester + NADP+ (R10122, EC 1.3.1.10). Catalysed by enoyl-[acyl-carrier protein] reductase I: fabI-1, fabI-2.
10) Pimeloyl-[acyl-carrier protein] methyl ester => Pimeloyl-[acyl-carrier protein]. Reaction R09725. No gene is listed for this step.

Further reactions
  8-Amino-7-(carboxyamino)nonanoate => Dethiobiotin. 8-Amino-7-(carboxyamino)nonanoate + ATP <=> Dethiobiotin + ADP + Orthophosphate (R12934, EC 6.3.3.3). Catalysed by dethiobiotin synthetase: bioD.
  Biotin => Biotinyl-5'-AMP. ATP + Biotin <=> Diphosphate + Biotinyl-5'-AMP (R01074, EC 6.3.4.15). Catalysed by BirA family transcriptional regulator, biotin operon repressor / biotin---[acetyl-CoA-carboxylase] ligase: BR0816.
  Biotinyl-5'-AMP => Holo-[carboxylase]. Biotinyl-5'-AMP + Apo-[carboxylase] <=> AMP + Holo-[carboxylase] (R05145, EC 6.3.4.15). Catalysed by BirA family transcriptional regulator, biotin operon repressor / biotin---[acetyl-CoA-carboxylase] ligase: BR0816.

Name of this pathway: Biotin metabolism - Brucella suis 1330
KEGG pathway bms00780
Class: Metabolism > Metabolism of cofactors and vitamins

Modules complete in this genome
  Biotin biosynthesis, pimeloyl-ACP/CoA => biotin (M00123)
